# Sulfur metabolism - Streptomyces secundicynarae
KEGG pathway ssec00920
Organism: Streptomyces secundicynarae (Prokaryotes > Bacteria > Actinomycetota > Streptomyces)
Derived from the reference map by orthology, which does not show that the pathway is active here.
Only part of this genome's gene assignments is listed here.
Class: Metabolism > Energy metabolism

Assimilatory sulfate reduction, sulfate => H2S (module M00176, complete in this genome):
(1) Sulfate <=> Adenylyl sulfate. ATP + Sulfate <=> Diphosphate + Adenylyl sulfate (R00529, EC 2.7.7.4). Catalysed by sulfate adenylyltransferase subunit 2: cysD (ABZO29_11930), cysD (ABZO29_30335).
(2) Adenylyl sulfate => 3'-Phosphoadenylyl sulfate. ATP + Adenylyl sulfate <=> ADP + 3'-Phosphoadenylyl sulfate (R00509, EC 2.7.1.25). Catalysed by adenylylsulfate kinase: cysC (ABZO29_11925).
(3) 3'-Phosphoadenylyl sulfate => Sulfite. Reaction R02021.
(4) Sulfite <=> Hydrogen sulfide. Reaction R00858 or R00859.

Modules complete in this genome:
Assimilatory sulfate reduction, sulfate => H2S (M00176)
